GDP-L-fucose biosynthesis via de novo pathway in Defluviicoccus vanus

Class: Nucleotide-sugar biosynthesis. Proteins placed by automatic annotation (unreviewed entries).

Sub-pathway: GDP-L-fucose from GDP-alpha-D-mannose
Step 2 of 2: GDP-L-fucose synthase (EC 1.1.1.271). Genes: fcl (HQ394_17845, A0A7H1N6S8)
  GDP-beta-L-fucose + NADP(+) = GDP-4-dehydro-alpha-D-rhamnose + NADPH + H(+) [RHEA:18885]
